L-isoleucine biosynthesis in Marisediminicola antarctica

Class: Amino-acid biosynthesis. Proteins placed by automatic annotation (unreviewed entries).

Sub-pathway: L-isoleucine from 2-oxobutanoate
Step 1 of 4: acetolactate synthase (EC 2.2.1.6). Genes: BHD05_15015 (A0A7L5AKZ2), BHD05_15010 (A0A7L5ANR3)
  2 pyruvate + H(+) = (2S)-2-acetolactate + CO2 [RHEA:25249]
Step 2 of 4: ketol-acid reductoisomerase (NADP(+)) (EC 1.1.1.86); ketol-acid reductoisomerase [NAD(P)(+)] (EC 1.1.1.383). Genes: ilvC (BHD05_15005, A0A7L5AJH3)
  (2R)-2,3-dihydroxy-3-methylbutanoate + NADP(+) = (2S)-2-acetolactate + NADPH + H(+) [RHEA:22068]
  (2R,3R)-2,3-dihydroxy-3-methylpentanoate + NADP(+) = (S)-2-ethyl-2-hydroxy-3-oxobutanoate + NADPH + H(+) [RHEA:13493]
Step 3 of 4: dihydroxy-acid dehydratase (EC 4.2.1.9). Genes: ilvD (BHD05_15020, A0A7L5AJI2)
  (2R,3R)-2,3-dihydroxy-3-methylpentanoate = (S)-3-methyl-2-oxopentanoate + H2O [RHEA:27694]
  (2R)-2,3-dihydroxy-3-methylbutanoate = 3-methyl-2-oxobutanoate + H2O [RHEA:24809]
Step 4 of 4: branched-chain-amino-acid transaminase (EC 2.6.1.42). Genes: BHD05_14970 (A0A7L5AJH1)
  L-valine + 2-oxoglutarate = 3-methyl-2-oxobutanoate + L-glutamate [RHEA:24813]
  L-isoleucine + 2-oxoglutarate = (S)-3-methyl-2-oxopentanoate + L-glutamate [RHEA:24801]
  L-leucine + 2-oxoglutarate = 4-methyl-2-oxopentanoate + L-glutamate [RHEA:18321]
